L-phenylalanine biosynthesis in Spiribacter salinus M19-40

Class: Amino-acid biosynthesis. Proteins placed by automatic annotation (unreviewed entries).

Sub-pathway: phenylpyruvate from prephenate
Step 1 of 1: prephenate dehydratase (EC 4.2.1.51); chorismate mutase (EC 5.4.99.5). Genes: SPISAL_03365 (R4VJS4)
  prephenate + H(+) = 3-phenylpyruvate + CO2 + H2O [RHEA:21648]
  chorismate = prephenate [RHEA:13897]
